A KEGG organism pathway
Organism: Leishmania mexicana (Eukaryotes > Protists > Euglenozoa > Kinetoplasts)
The steps and any description are KEGG's general ones. This genome's genes are matched to them by orthology.
Only part of this genome's gene assignments is listed here.

Interactions and regulation (reference wiring, genes placed by orthology)
  LMXM_28_0530 [RAD50] binds LMXM_27_1890 [MRE11].

Genes
  LMXM_05_0550: putative cdc2-related kinase [K02206; EC 2.7.11.22]
  LMXM_24_0910: minchromosome maintenance (MCM) complex subunit,putative [K02209; EC 5.6.2.3]
  LMXM_31_2960: minichromosome maintenance (MCM) complex subunit,putative [K02210; EC 5.6.2.3]
  LMXM_09_0250: minchromosome maintenance (MCM) complex subunit,putative [K02212; EC 5.6.2.3]
  LMXM_32_1690: putative DNA polymerase delta catalytic subunit [K02327; EC 2.7.7.7]
  LMXM_25_1410: putative DNA polymerase delta subunit 2 [K02328]
  LMXM_28_0850: minichromosome maintenance (MCM) complex subunit,putative [K02540; EC 5.6.2.3]
  LMXM_32_2700: minichromosome maintenance (MCM) complex subunit,putative [K02541; EC 5.6.2.3]
  LMXM_28_2385: putative DNA replication licensing factor [K02542; EC 5.6.2.3]
  LMXM_28_1780: putative DNA topoisomerase III [K03165; EC 5.6.2.1]
  LMXM_36_3200: putative DNA topoisomerase III [K03165; EC 5.6.2.1]
  LMXM_28_0550: putative RAD51 protein [K04482]
  LMXM_28_1820: putative replication factor A, 51kDa subunit [K07466]
  LMXM_24_1420: putative mismatch repair protein [K08734]
  LMXM_04_0680: putative ubiquitin-conjugating enzyme e2 [K10580; EC 2.3.2.23]
  LMXM_13_1580: ubiquitin-conjugating enzyme-like protein [K10704]
  LMXM_08_29_1790: hypothetical protein [K10728]
  LMXM_15_0270: putative replication Factor A 28 kDa subunit [K10739]
  LMXM_23_1270: hypothetical protein [K10746; EC 3.1.-.-]
  LMXM_29_3440: putative DNA ligase I [K10747; EC 6.5.1.1, 6.5.1.6, 6.5.1.7]
  LMXM_27_1890: putative endo/exonuclease Mre11 [K10865]
  LMXM_28_0530: RAD50 DNA repair-like protein [K10866; EC 3.6.-.-]
  LMXM_24_0760: DNA repair and recombination protein RAD54,putative [K10877; EC 5.6.2.-]
  LMXM_24_1530: putative ATP-dependent DEAD/H DNA helicase recQ [K10901; EC 5.6.2.4]
  LMXM_08_29_2660: putative helicase [K11136; EC 5.6.2.3]
  LMXM_08_29_1730: putative histone H2A [K11251]
  LMXM_26_2430: metallo-peptidase, Clan MP, Family M67 [K11864; EC 3.4.19.-]
  LMXM_25_1330: hypothetical protein [K15078; EC 3.6.1.-]
  LMXM_07_1020: putative DNA repair and recombination protein,mitochondrial precursor [K15255; EC 5.6.2.3]
  LMXM_11_0320: putative DNA repair and recombination protein,mitochondrial precursor [K15255; EC 5.6.2.3]
  LMXM_11_0330: putative DNA repair and recombination protein,mitochondrial precursor [K15255; EC 5.6.2.3]
  LMXM_21_1190: putative DNA repair and recombination protein,mitochondrial precursor [K15255; EC 5.6.2.3]
  LMXM_28_2530: putative DNA repair and recombination protein,mitochondrial precursor [K15255; EC 5.6.2.3]
  LMXM_15_0500: katanin-like protein [K22766; EC 5.6.2.-]

The pathway described above: Homologous recombination - Leishmania mexicana
KEGG pathway lmi03440
Class: Genetic Information Processing > Replication and repair
